FAD biosynthesis in Chryseobacterium oleae

Class: Cofactor biosynthesis. Proteins placed by automatic annotation (unreviewed entries).

Sub-pathway: FAD from FMN
Step 1 of 1: FAD synthase (EC 2.7.7.2); riboflavin kinase (EC 2.7.1.26). Genes: SAMN05421594_0020 (A0A1I4V8I8)
  FMN + ATP + H(+) = FAD + diphosphate [RHEA:17237]
  riboflavin + ATP = FMN + ADP + H(+) [RHEA:14357]
